A KEGG organism pathway
Organism: Ideonella dechloratans (Prokaryotes > Bacteria > Betaproteobacteria > Ideonella)
Genes are placed on KEGG's reference pathway by orthology. The organism may not use every step.

Reaction sequence 1 (genes listed for only part of it):
Step 1: Tetrahydrofolate <=> 5,10-Methylenetetrahydrofolate. 5,10-Methylenetetrahydrofolate + Glycine + H2O <=> Tetrahydrofolate + L-Serine (R00945, EC 2.1.2.1). Catalysed by glycine hydroxymethyltransferase: LRM40_06140.
Step 2: 5,10-Methylenetetrahydrofolate <=> 5,10-Methenyltetrahydrofolate. 5,10-Methylenetetrahydrofolate + NADP+ <=> 5,10-Methenyltetrahydrofolate + NADPH (R01220, EC 1.5.1.5). Catalysed by methylenetetrahydrofolate dehydrogenase (NADP+) / methenyltetrahydrofolate cyclohydrolase: folD (LRM40_09195).
Step 3: 5,10-Methenyltetrahydrofolate <=> 10-Formyltetrahydrofolate. 5,10-Methenyltetrahydrofolate + H2O <=> 10-Formyltetrahydrofolate + H+ (R01655, EC 3.5.4.9). Catalysed by methylenetetrahydrofolate dehydrogenase (NADP+) / methenyltetrahydrofolate cyclohydrolase: folD.
Step 4: 10-Formyltetrahydrofolate <=> Tetrahydrofolate. Reaction R00943. No gene is listed for this step.

Further reactions:
5-Methyltetrahydrofolate <=> Tetrahydrofolate. 5-Methyltetrahydrofolate + L-Homocysteine <=> Tetrahydrofolate + L-Methionine (R00946, EC 2.1.1.13). Catalysed by 5-methyltetrahydrofolate--homocysteine methyltransferase: metH (LRM40_02255), LRM40_02265.
Tetrahydrofolate <=> 5,10-Methylenetetrahydrofolate. [Protein]-S8-aminomethyldihydrolipoyllysine + Tetrahydrofolate <=> Dihydrolipoylprotein + 5,10-Methylenetetrahydrofolate + Ammonia (R04125, EC 2.1.2.10). Catalysed by glycine cleavage system T protein (aminomethyltransferase): gcvT (LRM40_10060).
5,10-Methylenetetrahydrofolate <=> Dihydrofolate. dUMP + 5,10-Methylenetetrahydrofolate <=> Dihydrofolate + dTMP (R02101, EC 2.1.1.45). Catalysed by thymidylate synthase: LRM40_11790.
Dihydrofolate <=> Tetrahydrofolate. Tetrahydrofolate + NAD+ <=> Dihydrofolate + NADH + H+ (R00936, EC 1.5.1.3). Catalysed by dihydrofolate reductase: LRM40_11795.
Dihydrofolate <=> Tetrahydrofolate. Tetrahydrofolate + NADP+ <=> Dihydrofolate + NADPH + H+ (R00939, EC 1.5.1.3). Catalysed by dihydrofolate reductase: LRM40_11795.
5,10-Methylenetetrahydrofolate => 5-Methyltetrahydrofolate. 5-Methyltetrahydrofolate + NAD+ <=> 5,10-Methylenetetrahydrofolate + NADH + H+ (R07168, EC 1.5.1.54). Catalysed by methylenetetrahydrofolate reductase (NADH): metF (LRM40_15020).
5,10-Methenyltetrahydrofolate => Folinic acid. Folinic acid <=> 5,10-Methenyltetrahydrofolate + H2O (R02300, EC 2.1.2.10). Catalysed by glycine cleavage system T protein (aminomethyltransferase): gcvT.
Folinic acid => 5,10-Methenyltetrahydrofolate. ATP + Folinic acid + H+ <=> ADP + Orthophosphate + 5,10-Methenyltetrahydrofolate (R02301, EC 6.3.3.2). Catalysed by 5-formyltetrahydrofolate cyclo-ligase: LRM40_15030.
5,10-Methenyltetrahydrofolate => Tetrahydrofolate. 5'-Phosphoribosylglycinamide + 5,10-Methenyltetrahydrofolate + H2O <=> 5'-Phosphoribosyl-N-formylglycinamide + Tetrahydrofolate (R04326, EC 2.1.2.2). Catalysed by phosphoribosylglycinamide formyltransferase 1: purN (LRM40_06725).
10-Formyltetrahydrofolate => Tetrahydrofolate. 10-Formyltetrahydrofolate + H2O <=> Formate + Tetrahydrofolate (R00944, EC 3.5.1.10). Catalysed by formyltetrahydrofolate deformylase: purU (LRM40_01710).
10-Formyltetrahydrofolate => Tetrahydrofolate. L-Methionyl-tRNA + 10-Formyltetrahydrofolate <=> Tetrahydrofolate + N-Formylmethionyl-tRNA (R03940, EC 2.1.2.9). Catalysed by methionyl-tRNA formyltransferase: fmt (LRM40_15290).
10-Formyltetrahydrofolate <=> Tetrahydrofolate. 10-Formyltetrahydrofolate + 5'-Phosphoribosylglycinamide <=> Tetrahydrofolate + 5'-Phosphoribosyl-N-formylglycinamide (R04325, EC 2.1.2.2). Catalysed by phosphoribosylglycinamide formyltransferase 1: purN.
10-Formyltetrahydrofolate <=> Tetrahydrofolate. 10-Formyltetrahydrofolate + 1-(5'-Phosphoribosyl)-5-amino-4-imidazolecarboxamide <=> Tetrahydrofolate + 1-(5'-Phosphoribosyl)-5-formamido-4-imidazolecarboxamide (R04560, EC 2.1.2.3). Catalysed by phosphoribosylaminoimidazolecarboxamide formyltransferase / IMP cyclohydrolase: purH (LRM40_04810).
Folate => Tetrahydrofolate. Tetrahydrofolate + 2 NAD+ <=> Folate + 2 NADH + 2 H+ (R00937, EC 1.5.1.3). Catalysed by dihydrofolate reductase: LRM40_11795.
Folate => Tetrahydrofolate. Tetrahydrofolate + 2 NADP+ <=> Folate + 2 NADPH + 2 H+ (R00940, EC 1.5.1.3). Catalysed by dihydrofolate reductase: LRM40_11795.
Folate <=> Dihydrofolate. Dihydrofolate + NAD+ <=> Folate + NADH + H+ (R02235, EC 1.5.1.3). Catalysed by dihydrofolate reductase: LRM40_11795.
Folate <=> Dihydrofolate. Dihydrofolate + NADP+ <=> Folate + NADPH + H+ (R02236, EC 1.5.1.3). Catalysed by dihydrofolate reductase: LRM40_11795.

Name of this pathway: One carbon pool by folate - Ideonella dechloratans
KEGG pathway idc00670
Class: Metabolism > Metabolism of cofactors and vitamins

Modules complete in this genome:
Tetrahydrofolate biosynthesis, GTP => THF (M00126)
Glycine cleavage system (M00621)
